A6IIP9
Organism: Rattus norvegicus (translated from human by orthology)
Identifier: A6IIP9

Regulation collected from pathway and interaction resources:
1. A0A0G2JSI8 regulates transcription of A6IIP9 [HTRIdb; PMID 20610535]